Ubiquinone biosynthesis in Ferroglobus placidus DSM 10642

Genome GCF_000025505.1 (Euryarchaeota); 6 of 9 orthologous groups present.

- UbiC, Chorismate lyase (COG3161; EC 4.1.3.40): FERP_RS06480 (WP_012965801.1, 166 aa)
  chorismate = 4-hydroxybenzoate + pyruvate
- UbiA, 4-hydroxybenzoate polyprenyltransferase (COG0382; EC 2.5.1.39): FERP_RS09720 (WP_012966410.1, 287 aa), FERP_RS10150 (WP_012966497.1, 279 aa)
  an all-trans-polyprenyl diphosphate + 4-hydroxybenzoate = a 4-hydroxy-3-(all-trans-polyprenyl)benzoate + diphosphate
- UbiD, 3-polyprenyl-4-hydroxybenzoate decarboxylase catalytic subunit (COG0043; EC 4.1.1.98): FERP_RS00440 (WP_012964627.1, 509 aa), FERP_RS07695 (WP_012966034.1, 408 aa), FERP_RS08135 (WP_012966118.1, 483 aa)
  a 4-hydroxy-3-(all-trans-polyprenyl)benzoate + H(+) = a 2-(all-trans-polyprenyl)phenol + CO2
- UbiX, 3-polyprenyl-4-hydroxybenzoate decarboxylase partner subunit (COG0163; EC 2.5.1.129): FERP_RS00455 (WP_012964630.1, 195 aa)
  dimethylallyl phosphate + FMNH2 = prenylated FMNH2 + phosphate
- AarF, Probable protein kinase of UbiI (COG0661): FERP_RS09410 (WP_012966354.1, 359 aa)
- UbiG, 2-polyprenyl-6-hydroxyphenol methylase (COG2227; EC 2.1.1.222): FERP_RS11935 (WP_012966839.1, 208 aa), FERP_RS13140 (WP_169302224.1, 230 aa)
  a 3-(all-trans-polyprenyl)benzene-1,2-diol + S-adenosyl-L-methionine = a 2-methoxy-6-(all-trans-polyprenyl)phenol + S-adenosyl-L-homocysteine + H(+)
Not found in this genome: UbiH (COG0654), COQ7 (COG2941), COQ4 (COG5031)
